Organism: Mesorhizobium prunaredense. Proteins placed by automatic annotation (unreviewed entries).

Sub-pathway: glycolate from 2-phosphoglycolate
Step 1 of 1: phosphoglycolate phosphatase (EC 3.1.3.18). Genes: cbbZ (BQ8794_130170, A0A1R3V1B3), gph (BQ8794_220111, A0A1R3V9T3)
  2-phosphoglycolate + H2O = glycolate + phosphate [RHEA:14369]

Pathway: glycolate biosynthesis (organic acid metabolism) in Mesorhizobium prunaredense.
